Cyanoamino acid metabolism - Acididesulfobacillus acetoxydans
KEGG pathway aacx00460
Organism: Acididesulfobacillus acetoxydans (Prokaryotes > Bacteria > Clostridia > Acididesulfobacillus)
Derived from the reference map by orthology, which does not show that the pathway is active here.
Class: Metabolism > Metabolism of other amino acids

Reactions:
* L-Asparagine => L-Aspartate. L-Asparagine + H2O <=> L-Aspartate + Ammonia (R00485, EC 3.5.1.1). Catalysed by L-asparaginase: DEACI_1809.
* 3-Cyano-L-alanine => gamma-Glutamyl-beta-cyanoalanine. 3-Cyano-L-alanine + L-Glutamate <=> gamma-Glutamyl-beta-cyanoalanine + H2O (R03970, EC 2.3.2.2). Catalysed by gamma-glutamyltranspeptidase / glutathione hydrolase: DEACI_1200.
* 3-Aminopropiononitrile => gamma-Glutamyl-beta-aminopropiononitrile. 3-Aminopropiononitrile + L-Glutamate <=> gamma-Glutamyl-beta-aminopropiononitrile + H2O (R03971, EC 2.3.2.2). Catalysed by gamma-glutamyltranspeptidase / glutathione hydrolase: DEACI_1200.
* Glycine <=> L-Serine. 5,10-Methylenetetrahydrofolate + Glycine + H2O <=> Tetrahydrofolate + L-Serine (R00945, EC 2.1.2.1). Catalysed by glycine hydroxymethyltransferase: DEACI_0366.
